Biotin biosynthesis in Pandoraea sputorum

Class: Cofactor biosynthesis. Proteins placed by automatic annotation (unreviewed entries).

Sub-pathway: 7,8-diaminononanoate from 8-amino-7-oxononanoate (SAM route)
Step 1 of 1: adenosylmethionine--8-amino-7-oxononanoate transaminase (EC 2.6.1.62). Genes: bioA_2 (SAMEA4530655_00402, A0A239S818)
  (8S)-8-amino-7-oxononanoate + S-adenosyl-L-methionine = S-adenosyl-4-methylsulfanyl-2-oxobutanoate + (7R,8S)-7,8-diammoniononanoate [RHEA:16861]

Sub-pathway: biotin from 7,8-diaminononanoate
Step 1 of 2: dethiobiotin synthase (EC 6.3.3.3). Genes: bioD1 (SAMEA4530655_00400, A0A239S8V6)
  (7R,8S)-7,8-diammoniononanoate + CO2 + ATP = (4R,5S)-dethiobiotin + ADP + phosphate + 3 H(+) [RHEA:15805]
Step 2 of 2: biotin synthase (EC 2.8.1.6). Genes: bioB (SAMEA4530655_00399, A0A239S7D5)
  (4R,5S)-dethiobiotin + (sulfur carrier)-SH + 2 reduced [2Fe-2S]-[ferredoxin] + 2 S-adenosyl-L-methionine = (sulfur carrier)-H + biotin + 2 5'-deoxyadenosine + 2 L-methionine + 2 oxidized [2Fe-2S]-[ferredoxin] [RHEA:22060]

Not placed at a step:
Member: malonyl-[acyl-carrier protein] O-methyltransferase (EC 2.1.1.197). Genes: bioC_1 (SAMEA4530655_00495, A0A239S8E9)
  malonyl-[ACP] + S-adenosyl-L-methionine = malonyl-[ACP] methyl ester + S-adenosyl-L-homocysteine [RHEA:17105]
Member: 8-amino-7-oxononanoate synthase (EC 2.3.1.47). Genes: bioF (SAMEA4530655_00401, A0A239S7H2)
  6-carboxyhexanoyl-[ACP] + L-alanine + H(+) = (8S)-8-amino-7-oxononanoate + holo-[ACP] + CO2 [RHEA:42288]
